Pathway: RNA polymerase - Lysobacter antibioticus ATCC 29479
KEGG pathway laq03020
Organism: Lysobacter antibioticus ATCC 29479 (Prokaryotes > Bacteria > other Gammaproteobacteria > Lysobacter)
The steps and any description are KEGG's general ones. This genome's genes are matched to them by orthology.
Class: Genetic Information Processing > Transcription

[Genes]
rpoB (GLA29479_3410): DNA-directed RNA polymerase, beta subunit [K03043; EC 2.7.7.6]
rpoC (GLA29479_3409): DNA-directed RNA polymerase, beta' subunit [K03046; EC 2.7.7.6]
rpoA (GLA29479_3379): DNA-directed RNA polymerase, alpha subunit [K03040; EC 2.7.7.6]
rpoZ (GLA29479_4179): DNA-directed RNA polymerase, omega subunit [K03060; EC 2.7.7.6]
